A KEGG organism pathway
Organism: Elaeis guineensis (African oil palm) (Eukaryotes > Plants > Monocots > Palm family)
Projected from a reference pathway through KEGG orthologs, so not all of it need apply to this organism.

[Reactions]
* Crotonoyl-CoA => (S)-3-Hydroxybutanoyl-CoA. (S)-3-Hydroxybutanoyl-CoA <=> Crotonoyl-CoA + H2O (R03026, EC 4.2.1.17). Catalysed by enoyl-CoA hydratase: 105045000.
* Acetoacetyl-CoA => Acetyl-CoA. 2 Acetyl-CoA <=> CoA + Acetoacetyl-CoA (R00238, EC 2.3.1.9). Catalysed by acetyl-CoA C-acetyltransferase: 105056313, 105060540.
* Delta1-Piperideine-2-carboxylate => L-Pipecolate. L-Pipecolate + NADP+ <=> Delta1-Piperideine-2-carboxylate + NADPH + H+ (R02203, EC 1.5.1.1). Catalysed by 1-piperideine-2-carboxylate/1-pyrroline-2-carboxylate reductase [NAD(P)H]: 105054210.
* 2-Oxoadipate => (R)-2-Hydroxyglutarate. 2-Oxoadipate + Oxygen <=> (R)-2-Hydroxyglutarate + CO2 (R13011, EC 1.13.11.93). Catalysed by 2-oxoadipate dioxygenase/decarboxylase: 105040320.
* L-Lysine => N6-(L-1,3-Dicarboxypropyl)-L-lysine. N6-(L-1,3-Dicarboxypropyl)-L-lysine + NADP+ + H2O <=> L-Lysine + 2-Oxoglutarate + NADPH + H+ (R00716, EC 1.5.1.8). Catalysed by alpha-aminoadipic semialdehyde synthase: 105041974.
* N6-(L-1,3-Dicarboxypropyl)-L-lysine <=> L-2-Aminoadipate 6-semialdehyde. N6-(L-1,3-Dicarboxypropyl)-L-lysine + NAD+ + H2O <=> L-Glutamate + L-2-Aminoadipate 6-semialdehyde + NADH + H+ (R02313, EC 1.5.1.9). Catalysed by alpha-aminoadipic semialdehyde synthase: 105041974.
* L-2-Aminoadipate 6-semialdehyde => L-2-Aminoadipate. L-2-Aminoadipate 6-semialdehyde + NAD+ + H2O <=> L-2-Aminoadipate + NADH + H+ (R03102, EC 1.2.1.31). Catalysed by aldehyde dehydrogenase family 7 member A1: 105042090.
* L-2-Aminoadipate 6-semialdehyde => L-2-Aminoadipate. L-2-Aminoadipate 6-semialdehyde + NADP+ + H2O <=> L-2-Aminoadipate + NADPH + H+ (R03103, EC 1.2.1.31). Catalysed by aldehyde dehydrogenase family 7 member A1: 105042090.
* [Dihydrolipoyllysine-residue succinyltransferase] S-glutaryldihydrolipoyllysine => Glutaryl-CoA. Glutaryl-CoA + Enzyme N6-(dihydrolipoyl)lysine <=> CoA + [Dihydrolipoyllysine-residue succinyltransferase] S-glutaryldihydrolipoyllysine (R02571, EC 2.3.1.61). Catalysed by 2-oxoglutarate dehydrogenase E2 component (dihydrolipoamide succinyltransferase): 105034968, 105051043, 105061406.
* Enzyme N6-(dihydrolipoyl)lysine => Enzyme N6-(lipoyl)lysine. Enzyme N6-(dihydrolipoyl)lysine + NAD+ <=> Enzyme N6-(lipoyl)lysine + NADH + H+ (R07618, EC 1.8.1.4). Catalysed by dihydrolipoyl dehydrogenase: 105039925, 105040020, 105059764.
* Delta1-Piperideine-2-carboxylate => L-Pipecolate. L-Pipecolate + NAD+ <=> Delta1-Piperideine-2-carboxylate + NADH + H+ (R02201, EC 1.5.1.1). Catalysed by 1-piperideine-2-carboxylate/1-pyrroline-2-carboxylate reductase [NAD(P)H]: 105054210.
* L-Pipecolate => (S)-2,3,4,5-Tetrahydropyridine-2-carboxylate. L-Pipecolate + Oxygen <=> (S)-2,3,4,5-Tetrahydropyridine-2-carboxylate + Hydrogen peroxide (R02204, EC 1.5.3.7). Catalysed by sarcosine oxidase / L-pipecolate oxidase: 105037094, 105037860, 140859440, 140859478, 140859484.
* Protein lysine => Protein N6-methyl-L-lysine. Protein lysine + S-Adenosyl-L-methionine <=> Protein N6-methyl-L-lysine + S-Adenosyl-L-homocysteine (R03875, EC 2.1.1.354, 2.1.1.355, 2.1.1.357, 2.1.1.368, 2.1.1.369, 2.1.1.60). Catalysed by [histone H3]-lysine9 N-trimethyltransferase EHMT: 105034894, 105043130, 105049737, 105057553; [histone H3]-lysine4/36 N-trimethyltransferase SMYD: 105048725; [histone H3]-lysine36 N-dimethyltransferase SETMAR: 105034748; calmodulin-lysine N-methyltransferase: 105044069; [histone H3]-lysine4 N-trimethyltransferase ATXR3: 105034632; [histone H3]-lysine9 N-dimethyltransferase: 105045520; [histone H3]-lysine27 N-methyltransferase: 105038322, 105052055, 105054615.
* Protein N6-methyl-L-lysine => Protein N6,N6-dimethyl-L-lysine. S-Adenosyl-L-methionine + Protein N6-methyl-L-lysine <=> S-Adenosyl-L-homocysteine + Protein N6,N6-dimethyl-L-lysine (R04866, EC 2.1.1.354, 2.1.1.355, 2.1.1.357, 2.1.1.368, 2.1.1.60). Catalysed by [histone H3]-lysine9 N-trimethyltransferase EHMT: 105034894, 105043130, 105049737, 105057553; [histone H3]-lysine4/36 N-trimethyltransferase SMYD: 105048725; [histone H3]-lysine36 N-dimethyltransferase SETMAR: 105034748; calmodulin-lysine N-methyltransferase: 105044069; [histone H3]-lysine4 N-trimethyltransferase ATXR3: 105034632; [histone H3]-lysine9 N-dimethyltransferase: 105045520.
* Protein N6,N6-dimethyl-L-lysine => Protein N6,N6,N6-trimethyl-L-lysine. S-Adenosyl-L-methionine + Protein N6,N6-dimethyl-L-lysine <=> S-Adenosyl-L-homocysteine + Protein N6,N6,N6-trimethyl-L-lysine (R04867, EC 2.1.1.354, 2.1.1.355, 2.1.1.60). Catalysed by [histone H3]-lysine9 N-trimethyltransferase EHMT: 105034894, 105043130, 105049737, 105057553; [histone H3]-lysine4/36 N-trimethyltransferase SMYD: 105048725; calmodulin-lysine N-methyltransferase: 105044069; [histone H3]-lysine4 N-trimethyltransferase ATXR3: 105034632.
* 4-Trimethylammoniobutanal => 4-Trimethylammoniobutanoate. 4-Trimethylammoniobutanal + NAD+ + H2O <=> 4-Trimethylammoniobutanoate + NADH + H+ (R03283, EC 1.2.1.3). Catalysed by aldehyde dehydrogenase (NAD+): 105039198, 105039648, 105043499, 105045021, 105050327, 105050328, 105051810, 105057340, 105059357; aldehyde dehydrogenase family 7 member A1: 105042090.

Name of this pathway: Lysine degradation - Elaeis guineensis (African oil palm)
KEGG pathway egu00310
Class: Metabolism > Amino acid metabolism
